RNA processing > pre-mRNA splicing > U2-type-intron-specific major spliceosome > U2 small nuclear ribonucleoprotein particle (snRNP) > splicing factor 3B complex > component SF3B5
Digitaria exilis, MapMan bin assignment (PLAZA 5.0)

Identifier: 16.2.1.2.4.5
Parent bin: RNA processing > pre-mRNA splicing > U2-type-intron-specific major spliceosome > U2 small nuclear ribonucleoprotein particle (snRNP) > splicing factor 3B complex

Genes assigned to this bin (1):
- Dexi6A01G0014980
